A KEGG organism pathway
Organism: Bacteroides fragilis YCH46 (Prokaryotes > Bacteria > Bacteroidota > Bacteroides)
Derived from the reference map by orthology, which does not show that the pathway is active here.

Reactions
- 2-Hydroxymuconate <=> gamma-Oxalocrotonate (R03966, EC 5.3.2.6). Catalysed by 4-oxalocrotonate tautomerase: BF1962.
- 2-Carboxy-2,5-dihydro-5-oxofuran-2-acetate <=> 2-Oxo-2,3-dihydrofuran-5-acetate. 2-Carboxy-2,5-dihydro-5-oxofuran-2-acetate <=> 2-Oxo-2,3-dihydrofuran-5-acetate + CO2 (R03470, EC 4.1.1.44). Catalysed by 4-carboxymuconolactone decarboxylase: BF1907.
- Glutaconyl-1-CoA => Crotonoyl-CoA. Glutaconyl-1-CoA <=> Crotonoyl-CoA + CO2 (R03028, EC 1.3.8.6, 7.2.4.5). Catalysed by carboxybiotin decarboxylase: BF1137, BF2936, BF3292; glutaconyl-CoA/methylmalonyl-CoA decarboxylase subunit gamma: BF3291.

Compounds on the reference map, across all species
Pyruvate; Acetyl-CoA; Oxaloacetate; Acetaldehyde; Catechol; Succinyl-CoA; Phenol; 4-Hydroxybenzoate; Benzoate; 2,3-Dihydroxybenzoate; 3,4-Dihydroxybenzoate; Acetoacetyl-CoA; Benzoyl-CoA; Glutaryl-CoA; Hydroquinone; 3-Hydroxybenzoate; 2-Hydroxy-2,4-pentadienoate; 2,5-Dihydroxybenzoate; 2-Hydroxymuconate semialdehyde; 3-Oxoadipate; Crotonoyl-CoA; Pimeloyl-CoA; (S)-3-Hydroxybutanoyl-CoA; 3-Carboxy-cis,cis-muconate; 2-Carboxy-2,5-dihydro-5-oxofuran-2-acetate; Benzene; Resorcinol; 2-Maleylacetate; 3-Oxoadipyl-CoA; Glutaconyl-1-CoA; cis,cis-Muconate; 2-Hydroxymuconate; 4-Methoxybenzoate; Benzene-1,2,4-triol; 4-Hydroxybenzoyl-CoA; gamma-Oxalocrotonate; 2-Oxo-2,3-dihydrofuran-5-acetate; 4-Hydroxy-2-oxopentanoate; 2-Pyrone-4,6-dicarboxylate; 3-Hydroxy-cis,cis-muconate; cis-1,2-Dihydrobenzene-1,2-diol; 4-Carboxy-4-hydroxy-2-oxoadipate; (1E,3E)-4-Hydroxybuta-1,3-diene-1,2,4-tricarboxylate; (1E)-4-Oxobut-1-ene-1,2,4-tricarboxylate; 3-Carboxy-2-hydroxymuconate semialdehyde; 4-Carboxy-2-hydroxymuconate semialdehyde; 3-Carboxy-2,5-dihydro-5-oxofuran-2-acetate; 2-Hydroxy-2-hydropyrone-4,6-dicarboxylate; Parapyruvate; 4-Methylene-2-oxoglutarate; (1R,6S)-1,6-Dihydroxycyclohexa-2,4-diene-1-carboxylate; Cyclohexa-1,5-diene-1-carbonyl-CoA; 2-Aminobenzenesulfonate; 3-Sulfocatechol; 3-Hydroxypimeloyl-CoA; 3-Oxopimeloyl-CoA; 6-Carboxyhex-2-enoyl-CoA; 6-Hydroxycyclohex-1-ene-1-carbonyl-CoA; Cyclohexa-2,5-diene-1-carbonyl-CoA; Cyclohexa-1,4-diene-1-carbonyl-CoA; Cyclohex-1-ene-1-carbonyl-CoA; 2-Hydroxycyclohexane-1-carbonyl-CoA; 2-Oxocyclohexane-1-carbonyl-CoA; 6-Oxocyclohex-1-ene-1-carbonyl-CoA; Cyclohexane-1-carboxylate; Cyclohexane-1-carbonyl-CoA; 5-Carboxy-2-pentenoyl-CoA; (S)-5-Oxo-2,5-dihydrofuran-2-acetate; 3,4-Didehydroadipyl-CoA; 3,4-Didehydroadipyl-CoA semialdehyde; 2,3-Epoxy-2,3-dihydrobenzoyl-CoA; 2,6-Dihydroxybenzoate

Name of this pathway: Benzoate degradation - Bacteroides fragilis YCH46
KEGG pathway bfr00362
Class: Metabolism > Xenobiotics biodegradation and metabolism
